One subsystem of ecModel_batch (Yeast-Species-GEMs, ec_Tetrapisispora_phaffii_GEM), a genome-scale metabolic model of Tetrapisispora phaffii: 40 reactions and 20 genes.

- dihydrofolic acid + H+ + NADPH -> NADP(+) + THF in the mitochondrion. dihydrofolate reductase (EC 1.5.1.3), encoded by DFR1.
- 5,10-methylenetetrahydrofolate + NADP(+) -> 5,10-methenyl-THF + NADPH in the mitochondrion. methylenetetrahydrofolate dehydrogenase (NADP) (EC 1.5.1.5, 3.5.4.9, 6.3.4.3), encoded by MIS1.
- 5,10-methenyl-THF + H2O -> 10-formyl-THF + H+ in the mitochondrion. methenyltetrahydrifikate cyclohydrolase (EC 1.5.1.5, 3.5.4.9, 6.3.4.3), encoded by MIS1.
- 10-formyl-THF + Met-tRNA(Met) -> fMet-tRNA(fMet) + H+ + THF in the mitochondrion. methionyl-tRNA formyltransferase (EC 2.1.2.9), encoded by FMT1.
- ATP + formate + THF -> 10-formyl-THF + ADP + phosphate in the mitochondrion. formate-tetrahydrofolate ligase (EC 1.5.1.5, 3.5.4.9, 6.3.4.3), encoded by MIS1.
- 10-formyl-THF + ADP + phosphate -> ATP + formate + THF in the mitochondrion. formate-tetrahydrofolate ligase (reversible) (EC 1.5.1.5, 3.5.4.9, 6.3.4.3), encoded by MIS1.
- L-glycine [mitochondrion] + NAD [mitochondrion] + THF [mitochondrion] + 3.0899e-07 prot_I2H308 [cytoplasm] + 3.0899e-07 prot_I2H426 [cytoplasm] + 3.0899e-07 prot_I2H6V4 [cytoplasm] + 3.0899e-07 prot_I2H784 [cytoplasm] -> 5,10-methylenetetrahydrofolate [mitochondrion] + ammonium [mitochondrion] + CO2 [mitochondrion] + NADH [mitochondrion]. glycine cleavage system (No1), encoded by GCV3 and GCV1 and LPD1 and GCV2.
- 5,10-methylenetetrahydrofolate [mitochondrion] + H2O [mitochondrion] + L-glycine [mitochondrion] + 1.7581e-05 prot_I2H674 [cytoplasm] -> L-serine [mitochondrion] + THF [mitochondrion]. glycine hydroxymethyltransferase (reversible) (No1), encoded by SHM1.
- L-serine [mitochondrion] + THF [mitochondrion] + 1.8519e-05 prot_I2H674 [cytoplasm] -> 5,10-methylenetetrahydrofolate [mitochondrion] + H2O [mitochondrion] + L-glycine [mitochondrion]. glycine hydroxymethyltransferase (No1), encoded by SHM1.
- H+ [mitochondrion] + L-glycine [mitochondrion] + lipoamide [mitochondrion] + 4.2801e-07 prot_I2H308 [cytoplasm] + 4.2801e-07 prot_I2H426 [cytoplasm] + 4.2801e-07 prot_I2H6V4 [cytoplasm] + 4.2801e-07 prot_I2H784 [cytoplasm] -> CO2 [mitochondrion] + S(8)-aminomethyldihydrolipoamide [mitochondrion]. glycine-cleavage complex (lipoamide) (No1), encoded by GCV3 and GCV1 and LPD1 and GCV2.
- S(8)-aminomethyldihydrolipoamide [mitochondrion] + THF [mitochondrion] + 3.0899e-07 prot_I2H308 [cytoplasm] + 3.0899e-07 prot_I2H426 [cytoplasm] + 3.0899e-07 prot_I2H6V4 [cytoplasm] + 3.0899e-07 prot_I2H784 [cytoplasm] -> 5,10-methylenetetrahydrofolate [mitochondrion] + ammonium [mitochondrion] + dihydrolipoamide [mitochondrion]. glycine-cleavage system (lipoamide) (No1), encoded by GCV3 and GCV1 and LPD1 and GCV2.
- dihydrolipoamide + NAD -> pmet_r_0505 in the mitochondrion. glycine-cleavage complex (lipoamide) (arm), encoded by (GCV3 and GCV1 and LPD1 and GCV2) or (KGD2 and LPD1 and KGD1).
- 3.0899e-07 prot_I2H308 [cytoplasm] + 3.0899e-07 prot_I2H426 [cytoplasm] + 3.0899e-07 prot_I2H6V4 [cytoplasm] + 3.0899e-07 prot_I2H784 [cytoplasm] + pmet_r_0505 [mitochondrion] -> H+ [mitochondrion] + lipoamide [mitochondrion] + NADH [mitochondrion]. glycine-cleavage complex (lipoamide) (No1), encoded by GCV3 and GCV1 and LPD1 and GCV2.
- 3.0899e-07 prot_I2H308 [cytoplasm] + pmet_r_0505 [mitochondrion] + 3.0899e-07 prot_I2H4X9 [cytoplasm] + 3.0899e-07 prot_I2H7R0 [cytoplasm] -> H+ [mitochondrion] + lipoamide [mitochondrion] + NADH [mitochondrion]. glycine-cleavage complex (lipoamide) (No2), encoded by KGD2 and LPD1 and KGD1.
- H+ [mitochondrion] + L-glycine [mitochondrion] + lipoylprotein [mitochondrion] + 3.0899e-07 prot_I2H308 [cytoplasm] + 3.0899e-07 prot_I2H426 [cytoplasm] + 3.0899e-07 prot_I2H6V4 [cytoplasm] + 3.0899e-07 prot_I2H784 [cytoplasm] -> CO2 [mitochondrion] + S(8)-aminomethyldihydrolipoylprotein [mitochondrion]. glycine-cleavage complex (lipoylprotein) (No1), encoded by GCV3 and GCV1 and LPD1 and GCV2.
- S(8)-aminomethyldihydrolipoylprotein [mitochondrion] + THF [mitochondrion] + 3.0899e-07 prot_I2H308 [cytoplasm] + 3.0899e-07 prot_I2H426 [cytoplasm] + 3.0899e-07 prot_I2H6V4 [cytoplasm] + 3.0899e-07 prot_I2H784 [cytoplasm] -> 5,10-methylenetetrahydrofolate [mitochondrion] + ammonium [mitochondrion] + dihydrolipoylprotein [mitochondrion]. glycine-cleavage complex (lipoylprotein) (No1), encoded by GCV3 and GCV1 and LPD1 and GCV2.
- dihydrolipoylprotein [mitochondrion] + NAD [mitochondrion] + 3.0899e-07 prot_I2H308 [cytoplasm] + 3.0899e-07 prot_I2H426 [cytoplasm] + 3.0899e-07 prot_I2H6V4 [cytoplasm] + 3.0899e-07 prot_I2H784 [cytoplasm] -> H+ [mitochondrion] + lipoylprotein [mitochondrion] + NADH [mitochondrion]. glycine-cleavage complex (lipoylprotein) (No1), encoded by GCV3 and GCV1 and LPD1 and GCV2.
- 10-formyl-THF + H+ -> 5,10-methenyl-THF + H2O in the mitochondrion. methenyltetrahydrifikate cyclohydrolase (reversible) (EC 1.5.1.5, 3.5.4.9, 6.3.4.3), encoded by MIS1.
- 5,10-methenyl-THF + NADPH -> 5,10-methylenetetrahydrofolate + NADP(+) in the mitochondrion. methylenetetrahydrofolate dehydrogenase (NADP) (reversible) (EC 1.5.1.5, 3.5.4.9, 6.3.4.3), encoded by MIS1.
- 5,10-methenyl-THF [mitochondrion] + H2O [mitochondrion] + 3.0899e-07 prot_I2H308 [cytoplasm] + 3.0899e-07 prot_I2H426 [cytoplasm] + 3.0899e-07 prot_I2H6V4 [cytoplasm] + 3.0899e-07 prot_I2H784 [cytoplasm] -> 5-formyltetrahydrofolic acid [mitochondrion] + H+ [mitochondrion]. tetrahydrofolate aminomethyltransferase (No1), encoded by GCV3 and GCV1 and LPD1 and GCV2.
- 5-formyltetrahydrofolic acid + ATP + 1.7042e-05 prot_I2GXJ7 -> 5,10-methenyl-THF + ADP + phosphate in the cytoplasm. 5-formethyltetrahydrofolate cyclo-ligase (No1), encoded by FAU1.
- 5,10-methenyl-THF + H2O -> 10-formyl-THF + H+ in the cytoplasm. methenyltetrahydrofolate cyclohydrolase (EC 1.5.1.5, 3.5.4.9, 6.3.4.3), encoded by ADE3.
- 10-formyl-THF + 5-phospho-ribosyl-glycineamide -> 5'-phosphoribosyl-N-formylglycineamide + H+ + THF in the cytoplasm. glycinamide ribotide transformylase (EC 2.1.2.2), encoded by ADE8.
- ATP + formate + THF -> 10-formyl-THF + ADP + phosphate in the cytoplasm. formate-tetrahydrofolate ligase (EC 1.5.1.5, 3.5.4.9, 6.3.4.3), encoded by ADE3.
- 10-formyl-THF + AICAR -> phosphoribosyl-formamido-carboxamide + THF in the cytoplasm. phosphoribosylaminoimidazolecarboxamide formyltransferase (EC 2.1.2.3, 3.5.4.10), encoded by ADE16 or ADE17.
- phosphoribosyl-formamido-carboxamide -> H2O + IMP in the cytoplasm. inosine monophosphate cyclohydrolase (EC 2.1.2.3, 3.5.4.10), encoded by ADE16 or ADE17.
- H2O + IMP -> phosphoribosyl-formamido-carboxamide in the cytoplasm. inosine monophosphate cyclohydrolase (reversible) (EC 2.1.2.3, 3.5.4.10), encoded by ADE16 or ADE17.
- phosphoribosyl-formamido-carboxamide + THF -> 10-formyl-THF + AICAR in the cytoplasm. phosphoribosylaminoimidazolecarboxamide formyltransferase (reversible) (EC 2.1.2.3, 3.5.4.10), encoded by ADE16 or ADE17.
- 10-formyl-THF + ADP + phosphate -> ATP + formate + THF in the cytoplasm. formate-tetrahydrofolate ligase (reversible) (EC 1.5.1.5, 3.5.4.9, 6.3.4.3), encoded by ADE3.
- L-serine + THF -> 5,10-methylenetetrahydrofolate + H2O + L-glycine in the cytoplasm. glycine hydroxymethyltransferase (EC 2.1.2.1), encoded by SHM2.
- 5,10-methylenetetrahydrofolate + NAD -> 5,10-methenyl-THF + NADH in the cytoplasm. methylenetetrahydrofolate dehydrogenase (NAD) (EC 1.5.1.15), encoded by MTD1.
- 5,10-methenyl-THF + NADPH -> 5,10-methylenetetrahydrofolate + NADP(+) in the cytoplasm. methylenetetrahydrofolate dehydrogenase (NADP) (reversible) (EC 1.5.1.5, 3.5.4.9, 6.3.4.3), encoded by ADE3.
- 5,10-methylenetetrahydrofolate + NADP(+) -> 5,10-methenyl-THF + NADPH in the cytoplasm. methylenetetrahydrofolate dehydrogenase (NADP) (EC 1.5.1.5, 3.5.4.9, 6.3.4.3), encoded by ADE3.
- 5,10-methylenetetrahydrofolate + dUMP -> dihydrofolic acid + dTMP in the cytoplasm. thymidylate synthase (EC 2.1.1.45), encoded by CDC21.
- dihydrofolic acid + H+ + NADPH -> NADP(+) + THF in the cytoplasm. dihydrofolate reductase (EC 1.5.1.3), encoded by DFR1.
- 5,10-methylenetetrahydrofolate + H2O + L-glycine -> L-serine + THF in the cytoplasm. glycine hydroxymethyltransferase (reversible) (EC 2.1.2.1), encoded by SHM2.
- 5,10-methylenetetrahydrofolate + 2 H+ + NADPH -> pmet_r_0080 in the cytoplasm. 5,10-methylenetetrahydrofolate reductase (NADPH) (arm), encoded by MET13 or MET12.
- pmet_r_0080 + 1.7361e-06 prot_I2H5Z0 -> 5-methyltetrahydrofolate + NADP(+) in the cytoplasm. 5,10-methylenetetrahydrofolate reductase (NADPH) (No1), encoded by MET13.
- pmet_r_0080 + 1.7361e-06 prot_I2H327 -> 5-methyltetrahydrofolate + NADP(+) in the cytoplasm. 5,10-methylenetetrahydrofolate reductase (NADPH) (No2), encoded by MET12.
- 10-formyl-THF + H+ -> 5,10-methenyl-THF + H2O in the cytoplasm. methenyltetrahydrofolate cyclohydrolase (reversible) (EC 1.5.1.5, 3.5.4.9, 6.3.4.3), encoded by ADE3.

Genes: DFR1, ADE3, MIS1, ADE8, SHM2, ADE16, ADE17, FMT1, MTD1, CDC21, MET13, MET12, FAU1, GCV3, GCV1, LPD1, GCV2, SHM1, KGD2, KGD1

Subsystem: One carbon pool by folate